A KEGG organism pathway
Organism: Streptomyces subrutilus (Prokaryotes > Bacteria > Actinomycetota > Streptomyces)
Genes are placed on KEGG's reference pathway by orthology. The organism may not use every step.

Reaction sequence 1
1) GTP => 2,5-Diamino-6-(5-phospho-D-ribosylamino)pyrimidin-4(3H)-one. GTP + 4 H2O <=> Formate + 2,5-Diamino-6-(5-phospho-D-ribosylamino)pyrimidin-4(3H)-one + 2 Orthophosphate (R00425, EC 3.5.4.25). Catalysed by 3,4-dihydroxy 2-butanone 4-phosphate synthase / GTP cyclohydrolase II: CP968_27400.
2) 2,5-Diamino-6-(5-phospho-D-ribosylamino)pyrimidin-4(3H)-one => 5-Amino-6-(5'-phosphoribosylamino)uracil. 2,5-Diamino-6-(5-phospho-D-ribosylamino)pyrimidin-4(3H)-one + H2O <=> 5-Amino-6-(5'-phosphoribosylamino)uracil + Ammonia (R03459, EC 3.5.4.26). Catalysed by diaminohydroxyphosphoribosylaminopyrimidine deaminase / 5-amino-6-(5-phosphoribosylamino)uracil reductase: ribD (CP968_27385).
3) 5-Amino-6-(5'-phosphoribosylamino)uracil => 5-Amino-6-(5'-phospho-D-ribitylamino)uracil. 5-Amino-6-(5'-phospho-D-ribitylamino)uracil + NADP+ <=> 5-Amino-6-(5'-phosphoribosylamino)uracil + NADPH + H+ (R03458, EC 1.1.1.193). Catalysed by diaminohydroxyphosphoribosylaminopyrimidine deaminase / 5-amino-6-(5-phosphoribosylamino)uracil reductase: ribD.
4) 5-Amino-6-(5'-phospho-D-ribitylamino)uracil => 5-Amino-6-(1-D-ribitylamino)uracil. 5-Amino-6-(5'-phospho-D-ribitylamino)uracil + H2O <=> 5-Amino-6-(1-D-ribitylamino)uracil + Orthophosphate (R07280, EC 3.1.3.104). Catalysed by FMN hydrolase / 5-amino-6-(5-phospho-D-ribitylamino)uracil phosphatase: CP968_06495.
5) New starting compound: D-Ribulose 5-phosphate => L-3,4-Dihydroxybutan-2-one 4-phosphate. D-Ribulose 5-phosphate <=> L-3,4-Dihydroxybutan-2-one 4-phosphate + Formate (R07281, EC 4.1.99.12). Catalysed by 3,4-dihydroxy 2-butanone 4-phosphate synthase / GTP cyclohydrolase II: CP968_27400.
6) 5-Amino-6-(1-D-ribitylamino)uracil + L-3,4-Dihydroxybutan-2-one 4-phosphate => 6,7-Dimethyl-8-(D-ribityl)lumazine. 5-Amino-6-(1-D-ribitylamino)uracil + L-3,4-Dihydroxybutan-2-one 4-phosphate <=> 6,7-Dimethyl-8-(D-ribityl)lumazine + 2 H2O + Orthophosphate (R04457, EC 2.5.1.78). Catalysed by 6,7-dimethyl-8-ribityllumazine synthase: CP968_27405.
7) 6,7-Dimethyl-8-(D-ribityl)lumazine => Riboflavin. 2 6,7-Dimethyl-8-(D-ribityl)lumazine <=> Riboflavin + 5-Amino-6-(1-D-ribitylamino)uracil (R00066, EC 2.5.1.9). Catalysed by riboflavin synthase: CP968_27390.
8) Riboflavin => FMN. ATP + Riboflavin <=> ADP + FMN (R00549, EC 2.7.1.26). Catalysed by riboflavin kinase / FMN adenylyltransferase: CP968_09390.
9) FMN => FAD. ATP + FMN <=> Diphosphate + FAD (R00161, EC 2.7.7.2). Catalysed by riboflavin kinase / FMN adenylyltransferase: CP968_09390.

Further reactions
* FMN => Riboflavin. FMN + H2O <=> Riboflavin + Orthophosphate (R00548, EC 3.1.3.102, 3.1.3.2). Catalysed by tartrate-resistant acid phosphatase type 5: CP968_02085; FMN hydrolase / 5-amino-6-(5-phospho-D-ribitylamino)uracil phosphatase: CP968_06495.
* Dimethylallyl phosphate + Reduced FMN => Prenylated FMNH2. Dimethylallyl phosphate + Reduced FMN <=> Prenylated FMNH2 + Orthophosphate (R11225, EC 2.5.1.129). Catalysed by flavin prenyltransferase: CP968_14650.
* FMN => Reduced FMN. Reduced FMN + NADP+ <=> FMN + NADPH + H+ (R05706, EC 1.5.1.38). Catalysed by FMN reductase: ssuE (CP968_08620).

Name of this pathway: Riboflavin metabolism - Streptomyces subrutilus
KEGG pathway ssub00740
Class: Metabolism > Metabolism of cofactors and vitamins

Modules complete in this genome
* Riboflavin biosynthesis, plants and bacteria, GTP => riboflavin/FMN/FAD (M00125)
